Glycerophospholipid metabolism in Rattus norvegicus

Class: Membrane lipid metabolism. Proteins placed by automatic annotation (unreviewed entries).

Member: glycerone-phosphate O-acyltransferase (EC 2.3.1.42). Genes: Gnpat (A0A8I5YBP7)
  dihydroxyacetone phosphate + hexadecanoyl-CoA = 1-hexadecanoylglycerone 3-phosphate + CoA [RHEA:40715]
  dihydroxyacetone phosphate + an acyl-CoA = a 1-acylglycerone 3-phosphate + CoA [RHEA:17657]
